# Protein translocation > chloroplast > inner envelope TIC translocation system > redox regulon complex > component Tic55

Organism: Cardamine hirsuta
Source: MapMan bin assignment (PLAZA 5.0)

Genes assigned to this bin (1):
- CARHR294570

Identifier: 23.1.3.5.2
Parent bin: Protein translocation > chloroplast > inner envelope TIC translocation system > redox regulon complex
